Vesicle trafficking > ER export trafficking > Coat protein II (COPII) coatomer machinery > coat protein complex > Sec23/24 cargo adaptor subcomplex > component Sec24
Avicennia marina, MapMan bin assignment (PLAZA 5.0)

Identifier: 22.1.1.1.3.2
Parent bin: Vesicle trafficking > ER export trafficking > Coat protein II (COPII) coatomer machinery > coat protein complex > Sec23/24 cargo adaptor subcomplex

Genes assigned to this bin (5):
- MSTRG.11252
- MSTRG.12546
- MSTRG.18271
- MSTRG.21524
- MSTRG.22877
